Organism: Hyphomonas jannaschiana VP2. Proteins placed by automatic annotation (unreviewed entries).

Member: D-glycero-beta-D-manno-heptose-7-phosphate kinase (EC 2.7.1.167); D-glycero-beta-D-manno-heptose 1-phosphate adenylyltransferase (EC 2.7.7.70). Genes: hldE (HJA_12199, A0A059FAY6)
  D-glycero-beta-D-manno-heptose 7-phosphate + ATP = D-glycero-beta-D-manno-heptose 1,7-bisphosphate + ADP + H(+) [RHEA:27473]
  D-glycero-beta-D-manno-heptose 1-phosphate + ATP + H(+) = ADP-D-glycero-beta-D-manno-heptose + diphosphate [RHEA:27465]
Member: lipid IVA 3-deoxy-D-manno-octulosonic acid transferase (EC 2.4.99.12). Genes: HJA_04491 (A0A059FIK5)
  lipid IVA (E. coli) + CMP-3-deoxy-beta-D-manno-octulosonate = alpha-Kdo-(2->6)-lipid IVA (E. coli) + CMP + H(+) [RHEA:28066]

Pathway: LPS core biosynthesis (bacterial outer membrane biogenesis) in Hyphomonas jannaschiana VP2.
